Organism: Penicillium ucsense. Proteins placed by automatic annotation (unreviewed entries).

Sub-pathway: L-glutamate from L-proline
Step 2 of 2: L-glutamate gamma-semialdehyde dehydrogenase (EC 1.2.1.88). Genes: PECM_006089 (A0A8J8WHF9)
  L-glutamate 5-semialdehyde + NAD(+) + H2O = L-glutamate + NADH + 2 H(+) [RHEA:30235]

Pathway: L-proline degradation into L-glutamate (amino-acid degradation) in Penicillium ucsense.
